# Mycolic acid biosynthesis - Marinomonas profundi
KEGG pathway mprf00074
Organism: Marinomonas profundi (Prokaryotes > Bacteria > other Gammaproteobacteria > Marinomonas)
Derived from the reference map by orthology, which does not show that the pathway is active here.
Class: Metabolism > Lipid metabolism

Reactions
* Malonyl-CoA + Acyl-carrier protein => Malonyl-[acyl-carrier protein]. Malonyl-CoA + Acyl-carrier protein <=> CoA + Malonyl-[acyl-carrier protein] (R01626, EC 2.3.1.39). Catalysed by [acyl-carrier-protein] S-malonyltransferase: fabD (J8N69_16610).
* Apo-[acyl-carrier protein] => Acyl-carrier protein. CoA + Apo-[acyl-carrier protein] <=> Adenosine 3',5'-bisphosphate + Acyl-carrier protein (R01625, EC 2.7.8.7). Catalysed by holo-[acyl-carrier protein] synthase: J8N69_02025.

Other genes on the map
* J8N69_05310: acyl carrier protein [K02078]
* acpP (J8N69_16600): acyl carrier protein [K02078]
